A KEGG organism pathway
Organism: Brevundimonas pondensis (Prokaryotes > Bacteria > Alphaproteobacteria > Brevundimonas)
Projected from a reference pathway through KEGG orthologs, so not all of it need apply to this organism.

[Reaction sequence 1 (genes listed for only part of it)]
Step 1: Sulfur-carrier protein => Adenylyl-[sulfur-carrier protein]. Reaction R07459. No gene is listed for this step.
Step 2: Adenylyl-[sulfur-carrier protein] => Thiocarboxy-[sulfur-carrier protein]. Reaction R07461. No gene is listed for this step.
Step 3: New starting compound: Glycine => Iminoglycine. Glycine + Oxygen <=> Iminoglycine + Hydrogen peroxide (R07463, EC 1.4.3.19). Catalysed by glycine oxidase: IFE19_06190.
Step 4: 1-Deoxy-D-xylulose 5-phosphate + Iminoglycine + Thiocarboxy-[sulfur-carrier protein] => 2-[(2R,5Z)-2-Carboxy-4-methylthiazol-5(2H)-ylidene]ethyl phosphate. 1-Deoxy-D-xylulose 5-phosphate + Iminoglycine + Thiocarboxy-[sulfur-carrier protein] <=> 2-[(2R,5Z)-2-Carboxy-4-methylthiazol-5(2H)-ylidene]ethyl phosphate + Sulfur-carrier protein + 2 H2O (R10247, EC 2.8.1.10). Catalysed by thiazole synthase: IFE19_07050.
Step 5: 2-[(2R,5Z)-2-Carboxy-4-methylthiazol-5(2H)-ylidene]ethyl phosphate => 2-(2-Carboxy-4-methylthiazol-5-yl)ethyl phosphate. Reaction R09977. No gene is listed for this step.
Step 6: New starting compound: Aminoimidazole ribotide => 4-Amino-2-methyl-5-(phosphooxymethyl)pyrimidine. Aminoimidazole ribotide + S-Adenosyl-L-methionine <=> 4-Amino-2-methyl-5-(phosphooxymethyl)pyrimidine + 5'-Deoxyadenosine + L-Methionine + Formate + CO (R03472, EC 4.1.99.17). Catalysed by phosphomethylpyrimidine synthase: thiC (IFE19_02450).
Step 7: 4-Amino-2-methyl-5-(phosphooxymethyl)pyrimidine => 4-Amino-5-hydroxymethyl-2-methylpyrimidine diphosphate. ATP + 4-Amino-2-methyl-5-(phosphooxymethyl)pyrimidine <=> ADP + 4-Amino-5-hydroxymethyl-2-methylpyrimidine diphosphate (R04509, EC 2.7.4.7). Catalysed by hydroxymethylpyrimidine/phosphomethylpyrimidine kinase: thiD (IFE19_02640).
Step 8: 4-Amino-5-hydroxymethyl-2-methylpyrimidine diphosphate + 2-(2-Carboxy-4-methylthiazol-5-yl)ethyl phosphate => Thiamin monophosphate. 4-Amino-5-hydroxymethyl-2-methylpyrimidine diphosphate + 2-(2-Carboxy-4-methylthiazol-5-yl)ethyl phosphate <=> Thiamin monophosphate + Diphosphate + CO2 (R10712, EC 2.5.1.3). Catalysed by thiamine-phosphate pyrophosphorylase: thiE (IFE19_11485), IFE19_16500.
Step 9: Thiamin monophosphate => Thiamin diphosphate. ATP + Thiamin monophosphate <=> ADP + Thiamin diphosphate (R00617, EC 2.7.4.16). Catalysed by thiamine-monophosphate kinase: thiL (IFE19_10215).

[Reaction sequence 2 (genes listed for only part of it)]
Step 1: 5-(2-Hydroxyethyl)-4-methylthiazole => 4-Methyl-5-(2-phosphooxyethyl)thiazole. Reaction R04448. No gene is listed for this step.
Step 2: New starting compound: 4-Amino-5-hydroxymethyl-2-methylpyrimidine => 4-Amino-2-methyl-5-(phosphooxymethyl)pyrimidine. ATP + 4-Amino-5-hydroxymethyl-2-methylpyrimidine <=> ADP + 4-Amino-2-methyl-5-(phosphooxymethyl)pyrimidine (R03471, EC 2.7.1.49). Catalysed by hydroxymethylpyrimidine/phosphomethylpyrimidine kinase: thiD.
Step 3: 4-Amino-2-methyl-5-(phosphooxymethyl)pyrimidine => 4-Amino-5-hydroxymethyl-2-methylpyrimidine diphosphate. Reaction R04509 (thiD), as in step 7 of reaction sequence 1.
Step 4: 4-Amino-5-hydroxymethyl-2-methylpyrimidine diphosphate + 4-Methyl-5-(2-phosphooxyethyl)thiazole => Thiamin monophosphate. 4-Amino-5-hydroxymethyl-2-methylpyrimidine diphosphate + 4-Methyl-5-(2-phosphooxyethyl)thiazole <=> Diphosphate + Thiamin monophosphate (R03223, EC 2.5.1.3). Catalysed by thiamine-phosphate pyrophosphorylase: thiE, IFE19_16500.

[Further reactions]
Thiamin diphosphate => Thiamin triphosphate. Thiamin diphosphate + ADP <=> Thiamin triphosphate + AMP (R11319, EC 2.7.4.3). Catalysed by adenylate kinase: IFE19_06050.
D-Glyceraldehyde 3-phosphate + Pyruvate => 1-Deoxy-D-xylulose 5-phosphate. Pyruvate + D-Glyceraldehyde 3-phosphate <=> 1-Deoxy-D-xylulose 5-phosphate + CO2 (R05636, EC 2.2.1.7). Catalysed by 1-deoxy-D-xylulose-5-phosphate synthase: IFE19_11635.
[Enzyme]-cysteine + L-Cysteine => [Enzyme]-S-sulfanylcysteine. [Enzyme]-cysteine + L-Cysteine <=> [Enzyme]-S-sulfanylcysteine + L-Alanine (R07460, EC 2.8.1.7). Catalysed by cysteine desulfurase: IFE19_08750.

Name of this pathway: Thiamine metabolism - Brevundimonas pondensis
KEGG pathway bpon00730
Class: Metabolism > Metabolism of cofactors and vitamins
